N-Glycan biosynthesis - Ustilaginoidea virens
KEGG pathway uvi00510
Organism: Ustilaginoidea virens (Eukaryotes > Fungi > Ascomycetes > Sordariomycetes)
The steps and any description are KEGG's general ones. This genome's genes are matched to them by orthology.
Only part of this genome's gene assignments is listed here.
Class: Metabolism > Glycan biosynthesis and metabolism

[N-glycan precursor biosynthesis (module M00055, complete in this genome)]
1. Dolichyl phosphate => N-Acetyl-D-glucosaminyldiphosphodolichol. Reaction R05969.
2. N-Acetyl-D-glucosaminyldiphosphodolichol => N,N'-Chitobiosyldiphosphodolichol. UDP-N-acetyl-D-glucosamine + N-Acetyl-D-glucosaminyldiphosphodolichol <=> UDP + N,N'-Chitobiosyldiphosphodolichol (R05970, EC 2.4.1.141). Catalysed by beta-1,4-N-acetylglucosaminyltransferase: UV8b_07332 (66068109); beta-1,4-N-acetylglucosaminyltransferase: UV8b_05590 (66066367).
3. N,N'-Chitobiosyldiphosphodolichol => (GlcNAc)2 (Man)1 (PP-Dol)1. GDP-D-mannose + N,N'-Chitobiosyldiphosphodolichol <=> GDP + G00003 (R05972, EC 2.4.1.142). Catalysed by beta-1,4-mannosyltransferase: UV8b_06832 (66067609).
4. (GlcNAc)2 (Man)1 (PP-Dol)1 => (GlcNAc)2 (Man)2 (PP-Dol)1. GDP-D-mannose + G00003 <=> GDP + G00004 (R05973, EC 2.4.1.132). Catalysed by alpha-1,3/alpha-1,6-mannosyltransferase: UV8b_05581 (66066358).
5. (GlcNAc)2 (Man)2 (PP-Dol)1 => (GlcNAc)2 (Man)3 (PP-Dol)1. GDP-D-mannose + G00004 <=> GDP + G00005 (R06238, EC 2.4.1.257). Catalysed by alpha-1,3/alpha-1,6-mannosyltransferase: UV8b_05581.
6. (GlcNAc)2 (Man)3 (PP-Dol)1 => (GlcNAc)2 (Man)4 (PP-Dol)1. G00005 + GDP-D-mannose <=> G10526 + GDP (R06127, EC 2.4.1.131). Catalysed by alpha-1,2-mannosyltransferase: UV8b_01342 (66062120).
7. (GlcNAc)2 (Man)4 (PP-Dol)1 => (GlcNAc)2 (Man)5 (PP-Dol)1. G10526 + GDP-D-mannose <=> G00006 + GDP (R06128, EC 2.4.1.131). Catalysed by alpha-1,2-mannosyltransferase: UV8b_01342.
8. (GlcNAc)2 (Man)5 (PP-Dol)1 => (GlcNAc)2 (Man)6 (PP-Dol)1. Dolichyl phosphate D-mannose + G00006 <=> Dolichyl phosphate + G10595 (R06258, EC 2.4.1.258). Catalysed by alpha-1,3-mannosyltransferase: UV8b_04469 (66065247).
9. (GlcNAc)2 (Man)6 (PP-Dol)1 => (GlcNAc)2 (Man)7 (PP-Dol)1. Dolichyl phosphate D-mannose + G10595 <=> Dolichyl phosphate + G10596 (R06259, EC 2.4.1.259). Catalysed by alpha-1,2-mannosyltransferase: UV8b_03634 (66064412).
10. (GlcNAc)2 (Man)7 (PP-Dol)1 => (GlcNAc)2 (Man)8 (PP-Dol)1. Dolichyl phosphate D-mannose + G10596 <=> Dolichyl phosphate + G10597 (R06260, EC 2.4.1.260). Catalysed by alpha-1,6-mannosyltransferase: UV8b_02466 (66063244).
11. (GlcNAc)2 (Man)8 (PP-Dol)1 => (GlcNAc)2 (Man)9 (PP-Dol)1. Dolichyl phosphate D-mannose + G10597 <=> Dolichyl phosphate + G00007 (R06261, EC 2.4.1.261). Catalysed by alpha-1,2-mannosyltransferase: UV8b_03634.
12. From the substrate of step 1: Dolichyl phosphate => Dolichyl beta-D-glucosyl phosphate. UDP-glucose + Dolichyl phosphate <=> UDP + Dolichyl beta-D-glucosyl phosphate (R01005, EC 2.4.1.117). Catalysed by dolichyl-phosphate beta-glucosyltransferase: UV8b_01547 (66062325).
13. Dolichyl beta-D-glucosyl phosphate + (GlcNAc)2 (Man)9 (PP-Dol)1 => (Glc)1 (GlcNAc)2 (Man)9 (PP-Dol)1. Dolichyl D-glucosyl phosphate + G00007 <=> Dolichyl phosphate + G10598 (R06262, EC 2.4.1.267). Catalysed by alpha-1,3-glucosyltransferase: UV8b_06609 (66067386).
14. (Glc)1 (GlcNAc)2 (Man)9 (PP-Dol)1 => (Glc)2 (GlcNAc)2 (Man)9 (PP-Dol)1. Dolichyl D-glucosyl phosphate + G10598 <=> Dolichyl phosphate + G10599 (R06263, EC 2.4.1.265). Catalysed by alpha-1,3-glucosyltransferase: UV8b_06285 (66067062).
15. (Glc)2 (GlcNAc)2 (Man)9 (PP-Dol)1 => (Glc)3 (GlcNAc)2 (Man)9 (PP-Dol)1. Dolichyl D-glucosyl phosphate + G10599 <=> Dolichyl phosphate + G00008 (R06264, EC 2.4.1.256). Catalysed by alpha-1,2-glucosyltransferase: UV8b_04045 (66064823).

[N-glycan precursor trimming (module M00073, complete in this genome)]
1. (Glc)3 (GlcNAc)2 (Man)9 (Asn)1 => (Glc)2 (GlcNAc)2 (Man)9 (Asn)1. H2O + G00009 <=> beta-D-Glucose + G00171 (R05979, EC 3.2.1.106). Catalysed by mannosyl-oligosaccharide glucosidase: UV8b_06915 (66067692).
2. (Glc)2 (GlcNAc)2 (Man)9 (Asn)1 => (Glc)1 (GlcNAc)2 (Man)9 (Asn)1. H2O + G00171 <=> D-Glucose + G00010 (R05980, EC 3.2.1.207). Catalysed by mannosyl-oligosaccharide alpha-1,3-glucosidase: UV8b_06737 (66067514).
3. (Glc)1 (GlcNAc)2 (Man)9 (Asn)1 => (GlcNAc)2 (Man)9 (Asn)1. H2O + G00010 <=> D-Glucose + G00011 (R05981, EC 3.2.1.207). Catalysed by mannosyl-oligosaccharide alpha-1,3-glucosidase: UV8b_06737.
4. (GlcNAc)2 (Man)9 (Asn)1 => (GlcNAc)2 (Man)8 (Asn)1. H2O + G00011 <=> D-Mannose + G10694 (R06722, EC 3.2.1.209). Catalysed by endoplasmic reticulum Man9GlcNAc2 1,2-alpha-mannosidase: UV8b_02992 (66063770).
5. (GlcNAc)2 (Man)8 (Asn)1 => (GlcNAc)2 (Man)5 (Asn)1. G10694 + 3 H2O <=> G00012 + 3 D-Mannose (R12479, EC 3.2.1.113). Catalysed by mannosyl-oligosaccharide alpha-1,2-mannosidase: UV8b_00574 (66061352), UV8b_00645 (66061423), UV8b_01368 (66062146), UV8b_04600 (66065378), UV8b_05848 (66066625), UV8b_06578 (66067355), UV8b_07790 (66068567).

[Further reactions]
(GlcNAc)4 (Man)3 (Asn)1 => (GlcNAc)5 (Man)3 (Asn)1. UDP-N-acetyl-D-glucosamine + G00015 <=> UDP + G00019 (R05986, EC 2.4.1.144). Catalysed by beta-1,4-mannosyl-glycoprotein beta-1,4-N-acetylglucosaminyltransferase: UV8b_03263 (66064041).
(Glc)3 (GlcNAc)2 (Man)9 (PP-Dol)1 + Protein asparagine => Dolichyl diphosphate + (Glc)3 (GlcNAc)2 (Man)9 (Asn)1. Protein asparagine + G00008 <=> Dolichyl diphosphate + G00009 (R05976, EC 2.4.99.18). Catalysed by dolichyl-diphosphooligosaccharide---protein glycosyltransferase subunit 4: UV8b_00735 (66061513); dolichyl-diphosphooligosaccharide---protein glycosyltransferase: UV8b_02106 (66062884); dolichyl-diphosphooligosaccharide---protein glycosyltransferase subunit 1 (ribophorin I): UV8b_01924 (66062702); dolichyl-diphosphooligosaccharide---protein glycosyltransferase subunit 2 (ribophorin II): UV8b_01698 (66062476); dolichyl-diphosphooligosaccharide---protein glycosyltransferase subunit DAD1/OST2: UV8b_01987 (66062765); dolichyl-diphosphooligosaccharide---protein glycosyltransferase subunit 3/6: UV8b_04689 (66065467); dolichyl-diphosphooligosaccharide---protein glycosyltransferase subunit DDOST/WBP1: UV8b_01824 (66062602).
GDP-mannose + Dolichyl phosphate => Dolichyl phosphate D-mannose. GDP-mannose + Dolichyl phosphate <=> GDP + Dolichyl phosphate D-mannose (R01009, EC 2.4.1.83). Catalysed by dolichol phosphate-mannose biosynthesis regulatory protein: UV8b_03998 (66064776); dolichol-phosphate mannosyltransferase subunit 3: UV8b_00803 (66061581).
Dolichyl diphosphate => Dolichyl phosphate. Dolichyl diphosphate + H2O <=> Dolichyl phosphate + Orthophosphate (R01004, EC 3.6.1.43). Catalysed by dolichyldiphosphatase: UV8b_03079 (66063857).
Polyprenol => Dolichol. Dolichol + NADP+ <=> Polyprenol + NADPH + H+ (R12299, EC 1.3.1.94). Catalysed by 3-oxo-5-alpha-steroid 4-dehydrogenase 3 / polyprenol reductase: UV8b_02889 (66063667).
ditrans,polycis-Polyprenal => Dolichal. Dolichal + NADP+ <=> ditrans,polycis-Polyprenal + NADPH + H+ (R13444, EC 1.3.1.94). Catalysed by 3-oxo-5-alpha-steroid 4-dehydrogenase 3 / polyprenol reductase: UV8b_02889.

[Interactions and regulation (reference wiring, genes placed by orthology)]
UV8b_02992 is linked to UV8b_00574 group (UV8b_00574, UV8b_00645, UV8b_01368, UV8b_04600, UV8b_05848, UV8b_06578, UV8b_07790) (relation type not given).

[Modules complete in this genome]
N-glycan precursor biosynthesis (M00055)
N-glycosylation by oligosaccharyltransferase (M00072)
N-glycan precursor trimming (M00073)
